Pathway: Cysteine and methionine metabolism - Polymorphum gilvum
KEGG pathway pgv00270
Organism: Polymorphum gilvum (Prokaryotes > Bacteria > Alphaproteobacteria > Polymorphum)
Projected from a reference pathway through KEGG orthologs, so not all of it need apply to this organism.
Class: Metabolism > Amino acid metabolism

## Cysteine biosynthesis, serine => cysteine (module M00021, complete in this genome)
(1) L-Serine <=> O-Acetyl-L-serine. L-Serine + Acetyl-CoA <=> O-Acetyl-L-serine + CoA (R00586, EC 2.3.1.30). Catalysed by serine O-acetyltransferase: cysE (SL003B_1629).
(2) O-Acetyl-L-serine + Hydrogen sulfide => L-Cysteine. O-Acetyl-L-serine + Hydrogen sulfide <=> L-Cysteine + Acetate (R00897, EC 2.5.1.47). Catalysed by cysteine synthase: cysK1 (SL003B_0045), SL003B_2014.

## Methionine biosynthesis, aspartate => homoserine => methionine (module M00017, partly present)
(1) L-Aspartate => 4-Phospho-L-aspartate. ATP + L-Aspartate <=> ADP + 4-Phospho-L-aspartate (R00480, EC 2.7.2.4). Catalysed by aspartate kinase: SL003B_0473.
(2) 4-Phospho-L-aspartate => L-Aspartate 4-semialdehyde. L-Aspartate 4-semialdehyde + Orthophosphate + NADP+ <=> 4-Phospho-L-aspartate + NADPH + H+ (R02291, EC 1.2.1.11). Catalysed by aspartate-semialdehyde dehydrogenase: asd (SL003B_0363).
(3) L-Aspartate 4-semialdehyde <=> L-Homoserine. L-Homoserine + NAD+ <=> L-Aspartate 4-semialdehyde + NADH + H+ (R01773, EC 1.1.1.3). Catalysed by homoserine dehydrogenase: SL003B_2659. Alternatively: L-Homoserine + NADP+ <=> L-Aspartate 4-semialdehyde + NADPH + H+ (R01775, EC 1.1.1.3). Catalysed by homoserine dehydrogenase: SL003B_2659.
(4) L-Homoserine <=> O-Succinyl-L-homoserine. Succinyl-CoA + L-Homoserine <=> CoA + O-Succinyl-L-homoserine (R01777, EC 2.3.1.46). Catalysed by homoserine O-acetyltransferase/O-succinyltransferase: metX (SL003B_0215).
(5) O-Succinyl-L-homoserine => L-Cystathionine. Reaction R03260. No gene is listed for this step.
(6) From the product of step 3: L-Homoserine => O-Phospho-L-homoserine. Reaction R01771. No gene is listed for this step.
(7) O-Phospho-L-homoserine => L-Cystathionine. Reaction R13363. No gene is listed for this step.
(8) L-Cystathionine => L-Homocysteine. L-Cystathionine + H2O <=> L-Homocysteine + Ammonia + Pyruvate (R01286, EC 4.4.1.13). Catalysed by cysteine-S-conjugate beta-lyase: metC (SL003B_2003).
(9) L-Homocysteine => L-Methionine. 5-Methyltetrahydrofolate + L-Homocysteine <=> Tetrahydrofolate + L-Methionine (R00946, EC 2.1.1.13). Catalysed by 5-methyltetrahydrofolate--homocysteine methyltransferase: SL003B_1307, SL003B_2777.

## Methionine degradation (module M00035, partly present)
(1) L-Methionine => S-Adenosyl-L-methionine. Orthophosphate + Diphosphate + S-Adenosyl-L-methionine <=> ATP + L-Methionine + H2O (R00177, EC 2.5.1.6). Catalysed by S-adenosylmethionine synthetase: SL003B_4308, SL003B_0998.
(2) S-Adenosyl-L-methionine => S-Adenosyl-L-homocysteine. S-Adenosyl-L-methionine + DNA cytosine <=> S-Adenosyl-L-homocysteine + 5-Methylcytosine in DNA (R04858, EC 2.1.1.37). Catalysed by DNA (cytosine-5)-methyltransferase 1: SL003B_4122, SL003B_1715, SL003B_2596.
(3) S-Adenosyl-L-homocysteine => L-Homocysteine. S-Adenosyl-L-homocysteine + H2O <=> Adenosine + L-Homocysteine (R00192, EC 3.13.2.1). Catalysed by adenosylhomocysteinase: SL003B_4201.
(4) L-Serine + L-Homocysteine => L-Cystathionine. Reaction R01290. No gene is listed for this step.

## Further reactions
S-Adenosyl-L-methionine => S-Adenosylmethioninamine. S-Adenosyl-L-methionine + H+ <=> S-Adenosylmethioninamine + CO2 (R00178, EC 4.1.1.50). Catalysed by S-adenosylmethionine decarboxylase: SL003B_1271.
S-Adenosylmethioninamine => 5'-Methylthioadenosine. S-Adenosylmethioninamine + Putrescine <=> 5'-Methylthioadenosine + Spermidine (R01920, EC 2.5.1.16). Catalysed by spermidine synthase: SL003B_1270.
5'-Methylthioadenosine => S-Methyl-5-thio-D-ribose 1-phosphate. 5'-Methylthioadenosine + Orthophosphate <=> Adenine + S-Methyl-5-thio-D-ribose 1-phosphate (R01402, EC 2.4.2.28). Catalysed by 5'-methylthioadenosine phosphorylase: SL003B_1175; purine-nucleoside/S-methyl-5'-thioadenosine phosphorylase / adenosine deaminase: SL003B_1194.
S-Methyl-5-thio-D-ribose 1-phosphate <=> S-Methyl-5-thio-D-ribulose 1-phosphate (R04420, EC 5.3.1.23). Catalysed by methylthioribose-1-phosphate isomerase: mtnA (SL003B_1151).
Methanethiol => L-Methionine. O-Acetyl-L-homoserine + Methanethiol <=> L-Methionine + Acetate (R00651, EC 2.5.1.49). Catalysed by O-acetylhomoserine (thiol)-lyase: SL003B_1941.
5'-Methylthioadenosine => 5'-S-Methyl-5'-thioinosine. 5'-Methylthioadenosine + H2O <=> 5'-S-Methyl-5'-thioinosine + Ammonia (R09660, EC 3.5.4.31). Catalysed by 5-methylthioadenosine/S-adenosylhomocysteine deaminase: SL003B_2456, SL003B_2468.
S-Adenosyl-L-methionine => N-Acyl-L-homoserine lactone + 5'-Methylthioadenosine. Acyl-[acyl-carrier protein] + S-Adenosyl-L-methionine <=> Acyl-carrier protein + 5'-Methylthioadenosine + N-Acyl-L-homoserine lactone (R08940, EC 2.3.1.184). Catalysed by acyl homoserine lactone synthase: Conjugation factor synthetase (SL003B_0702), SL003B_p0045, Conjugation factor synthetase (SL003B_0643).
S-Inosyl-L-homocysteine => S-Adenosyl-L-homocysteine. S-Adenosyl-L-homocysteine + H2O <=> S-Inosyl-L-homocysteine + Ammonia (R00193, EC 3.5.4.28). Catalysed by 5-methylthioadenosine/S-adenosylhomocysteine deaminase: SL003B_2456, SL003B_2468.
L-Homoserine => O-Acetyl-L-homoserine. Acetyl-CoA + L-Homoserine <=> CoA + O-Acetyl-L-homoserine (R01776, EC 2.3.1.31). Catalysed by homoserine O-acetyltransferase/O-succinyltransferase: metX.
O-Acetyl-L-homoserine => L-Homocysteine. O-Acetyl-L-homoserine + Hydrogen sulfide <=> L-Homocysteine + Acetate (R01287, EC 2.5.1.49). Catalysed by O-acetylhomoserine (thiol)-lyase: SL003B_1941.
O-Acetyl-L-homoserine => L-Homocysteine. O-Acetyl-L-homoserine + Thiosulfate + Thioredoxin + H+ <=> L-Homocysteine + Sulfite + Thioredoxin disulfide + Acetate (R02026). Catalysed by O-acetylhomoserine (thiol)-lyase: SL003B_1941.
2-Oxobutanoate <=> (S)-2-Aminobutanoate. (S)-2-Aminobutanoate + 2-Oxoglutarate <=> 2-Oxobutanoate + L-Glutamate (R10991, EC 2.6.1.42). Catalysed by branched-chain amino acid aminotransferase: SL003B_2978, ilvE (SL003B_2765), SL003B_1205.
(S)-2-Aminobutanoate => gamma-L-Glutamyl-L-2-aminobutyrate. ATP + L-Glutamate + (S)-2-Aminobutanoate <=> ADP + Orthophosphate + gamma-L-Glutamyl-L-2-aminobutyrate (R10993, EC 6.3.2.2). Catalysed by glutamate---cysteine ligase: SL003B_3490.
gamma-L-Glutamyl-L-2-aminobutyrate => Ophthalmate. ATP + gamma-L-Glutamyl-L-2-aminobutyrate + Glycine <=> ADP + Orthophosphate + Ophthalmate (R10994, EC 6.3.2.3). Catalysed by glutathione synthase: SL003B_0036.
O-Succinyl-L-homoserine => L-Homocysteine. O-Succinyl-L-homoserine + Hydrogen sulfide <=> L-Homocysteine + Succinate (R01288, EC 2.5.1.-). Catalysed by O-succinylhomoserine sulfhydrylase: metZ (SL003B_3255).
L-Cysteine <=> Pyruvate. L-Cysteine + H2O <=> Hydrogen sulfide + Pyruvate + Ammonia (R00782, EC 4.4.1.13). Catalysed by cysteine-S-conjugate beta-lyase: metC.
3-Sulfino-L-alanine => 3-Sulfinylpyruvate. 3-Sulfino-L-alanine + 2-Oxoglutarate <=> 3-Sulfinylpyruvate + L-Glutamate (R02619, EC 2.6.1.1). Catalysed by aspartate aminotransferase: aatA (SL003B_1249).
Mercaptopyruvate => Pyruvate. Mercaptopyruvate + Thioredoxin <=> Hydrogen sulfide + Pyruvate + Thioredoxin disulfide (R03105, EC 2.8.1.2). Catalysed by thiosulfate/3-mercaptopyruvate sulfurtransferase: SL003B_2137, SL003B_2010, SL003B_2824.
L-Cysteine <=> Mercaptopyruvate. L-Cysteine + 2-Oxoglutarate <=> Mercaptopyruvate + Glutamate (R00896, EC 2.6.1.1). Catalysed by aspartate aminotransferase: aatA.
L-Cysteate <=> 3-Sulfopyruvate. L-Cysteate + 2-Oxoglutarate <=> 3-Sulfopyruvate + L-Glutamate (R02433, EC 2.6.1.1). Catalysed by aspartate aminotransferase: aatA.
L-Cystine => Thiocysteine. L-Cystine + H2O <=> Pyruvate + Ammonia + Thiocysteine (R02408, EC 4.4.1.13). Catalysed by cysteine-S-conjugate beta-lyase: metC.
L-Serine => Dehydroalanine. L-Serine <=> Dehydroalanine + H2O (R00590, EC 4.3.1.17). Catalysed by L-serine dehydratase: SL003B_3586.
O-Phospho-L-serine <=> 3-Phosphonooxypyruvate. O-Phospho-L-serine + 2-Oxoglutarate <=> 3-Phosphonooxypyruvate + L-Glutamate (R04173, EC 2.6.1.52). Catalysed by phosphoserine aminotransferase: SL003B_0931.
3-Phosphonooxypyruvate <=> 3-Phospho-D-glycerate. 3-Phospho-D-glycerate + NAD+ <=> 3-Phosphonooxypyruvate + NADH + H+ (R01513, EC 1.1.1.95). Catalysed by D-3-phosphoglycerate dehydrogenase / 2-oxoglutarate reductase: SL003B_0545, SL003B_0932, SL003B_1403.
O-Phospho-L-serine => L-Cysteine. O-Phospho-L-serine + Hydrogen sulfide <=> L-Cysteine + Orthophosphate (R07274, EC 2.5.1.47). Catalysed by cysteine synthase: cysK1, SL003B_2014.
(2R)-3-Sulfolactate <=> 3-Sulfopyruvate. (2R)-3-Sulfolactate + NAD+ <=> 3-Sulfopyruvate + NADH + H+ (R07136, EC 1.1.1.37). Catalysed by malate dehydrogenase: mdh (SL003B_4234).
(2R)-3-Sulfolactate <=> 3-Sulfopyruvate. (2R)-3-Sulfolactate + NADP+ <=> 3-Sulfopyruvate + NADPH + H+ (R07137, EC 1.1.1.338). Catalysed by (2R)-3-sulfolactate dehydrogenase (NADP+): SL003B_2798.

## Modules complete in this genome
Cysteine biosynthesis, serine => cysteine (M00021)
